# Protein modification > glycosylation

Organism: Carpinus fangiana
Source: MapMan bin assignment (PLAZA 5.0)

Protein modification > glycosylation > N-linked glycosylation (53):
- Cfa020245
- Cfa016754
- Cfa001652
- Cfa026928
- Cfa021458
- Cfa025275
- Cfa001475
- Cfa026140
- Cfa025278
- Cfa015491
- Cfa012506
- Cfa014123
- Cfa000095
- Cfa000981
- Cfa025118
- Cfa005053
- Cfa002191
- Cfa009333
- Cfa002139
- Cfa010344
- Cfa005369
- Cfa019573
- Cfa002310
- Cfa004534
- Cfa001539
- Cfa014228
- Cfa000266
- Cfa005950
- Cfa025499
- Cfa001334
- Cfa025165
- Cfa013840
- Cfa011689
- Cfa025154
- Cfa017272
- Cfa017836
- Cfa022018
- Cfa001301
- Cfa014082
- Cfa025624
- Cfa003201
- Cfa005368
- Cfa024667
- Cfa010693
- Cfa019935
- Cfa008974
- Cfa006553
- Cfa024885
- Cfa013046
- Cfa009535
- Cfa008145
- Cfa007480
- Cfa024819

Protein modification > glycosylation > O-linked glycosylation (11):
- Cfa000731
- Cfa000894
- Cfa005029
- Cfa008669
- Cfa009054
- Cfa012300
- Cfa012866
- Cfa013107
- Cfa016351
- Cfa018428
- Cfa019026

Protein modification > glycosylation > C-linked glycosylation (2):
- Cfa008904
- Cfa008906

Identifier: 18.1
Parent bin: Protein modification
Child terms with annotated genes: Protein modification > glycosylation > N-linked glycosylation (53); Protein modification > glycosylation > O-linked glycosylation (11); Protein modification > glycosylation > C-linked glycosylation (2)
